# Vesicle trafficking > Golgi-ER retrograde trafficking > vesicle tethering

Organism: Oryza sativa Kitaake
Source: MapMan bin assignment (PLAZA 5.0)

Vesicle trafficking > Golgi-ER retrograde trafficking > vesicle tethering > COG tethering complex (8):
OsKitaake01g345800, OsKitaake12g163800, OsKitaake03g095900, OsKitaake06g247700, OsKitaake05g143000, OsKitaake03g414700, OsKitaake02g159250, OsKitaake08g173100

Vesicle trafficking > Golgi-ER retrograde trafficking > vesicle tethering > DSL1 tethering complex (5):
- OsKitaake07g278900
- OsKitaake02g333100
- OsKitaake11g159500
- OsKitaake11g046100
- OsKitaake12g077800

Identifier: 22.2.3
Parent bin: Vesicle trafficking > Golgi-ER retrograde trafficking
Child terms with annotated genes: Vesicle trafficking > Golgi-ER retrograde trafficking > vesicle tethering > COG tethering complex (8); Vesicle trafficking > Golgi-ER retrograde trafficking > vesicle tethering > DSL1 tethering complex (5)
